L-histidine degradation into L-glutamate in Pseudomonas syringae

Class: Amino-acid degradation. Proteins placed by automatic annotation (unreviewed entries).

Sub-pathway: N-formimidoyl-L-glutamate from L-histidine
Step 1 of 3: histidine ammonia-lyase (EC 4.3.1.3). Genes: hutH (IV01_18955, A0A085VDD0), IV01_10700 (A0A085VK46)
  L-histidine = trans-urocanate + NH4(+) [RHEA:21232]
Step 2 of 3: urocanate hydratase (EC 4.2.1.49). Genes: hutU (IV01_10720, A0A085VK49)
  4-imidazolone-5-propanoate = trans-urocanate + H2O [RHEA:13101]
Step 3 of 3: imidazolonepropionase (EC 3.5.2.7). Genes: hutI (IV01_10690, A0A085VK44)
  4-imidazolone-5-propanoate + H2O = N-formimidoyl-L-glutamate [RHEA:23660]
